Cobalamine/B12 biosynthesis in Acetoanaerobium sticklandii DSM 519

Genome GCF_000196455.1 (Clostridia); 20 of 24 orthologous groups present.

- CysG, Uroporphyrinogen-III C-methyltransferase (COG0007; EC 2.1.1.107): CLOST_RS05215 (WP_013361215.1, 498 aa)
- CobF, Precorrin-2 methylase (COG2243; EC 2.1.1.130): CLOST_RS05175 (WP_013361207.1, 233 aa)
- CobJ, Precorrin-3B methylase (COG1010; EC 2.1.1.131): CLOST_RS05190 (WP_013361210.1, 241 aa)
- CobM, Precorrin-4 methylase (COG2875; EC 2.1.1.133;EC 2.1.1.271): CLOST_RS05180 (WP_013361208.1, 254 aa)
- CobK, Precorrin-6x reductase (COG2099; EC 1.3.1.54): CLOST_RS05195 (WP_041487112.1, 250 aa)
- CobL, Precorrin-6B methylase 1 (COG2241; EC 2.1.1.132): CLOST_RS05165 (WP_013361205.1, 213 aa)
- CobL, Precorrin-6B methylase 2 (COG2242; EC 2.1.1.132): CLOST_RS05170 (WP_013361206.1, 193 aa)
- CobH, Precorrin-8X methylmutase CbiC/CobH (COG2082; EC 5.4.99.61): CLOST_RS05155 (WP_013361203.1, 214 aa)
- CobB, Cobyrinic acid a,c-diamide synthase (COG1797; EC 6.3.5.9;EC6.3.5.11): CLOST_RS05130 (WP_013361197.1, 456 aa)
- CobT2, Cobalamin biosynthesis cobaltochelatase CobT subunit (COG4547; EC 6.6.1.2): CLOST_RS03065 (WP_013360779.1, 873 aa)
- BtuR, ATP:corrinoid adenosyltransferase (COG2109; EC 2.5.1.17): CLOST_RS05105 (WP_013361192.1, 176 aa)
- PduO, Cob(II)alamin adenosyltransferase (COG2096; EC 2.5.1.17): CLOST_RS09700 (WP_013362132.1, 182 aa)
- CobQ, Cobyric acid synthase (COG1492; EC 6.3.5.10): CLOST_RS04995 (WP_013361173.1, 506 aa)
- CbiB, Cobalamin biosynthesis protein CobD/CbiB (COG1270; EC 6.3.1.10): CLOST_RS05135 (WP_041487111.1, 319 aa)
- CobU, Adenosyl cobinamide kinase/adenosyl cobinamide phosphate guanylyltransferase (COG2087; EC 2.7.7.62;EC 2.7.1.156): CLOST_RS05705 (WP_013361316.1, 186 aa)
- CobS, Cobalamin synthase CobS (adenosylcobinamide-GDP ribazoletransferase) (COG0368; EC 2.7.8.26): CLOST_RS05710 (WP_013361317.1, 258 aa)
- CbiK, Cobalamin biosynthesis protein CbiK, Co2+ chelatase (COG4822; EC 4.99.1.3): CLOST_RS01500 (WP_013360491.1, 258 aa)
- CbiG, Cobalt-precorrin 5A hydrolase (COG2073; EC 3.7.1.12): CLOST_RS05185 (WP_013361209.1, 366 aa)
- CbiD, Cobalt-precorrin-5B methyltransferase (COG1903; EC 2.1.1.195): CLOST_RS05160 (WP_013361204.1, 374 aa)
- CobT, NaMN:DMB phosphoribosyltransferase (COG2038; EC 2.4.2.21): CLOST_RS01570 (WP_013360505.1, 348 aa)
Not found in this genome: CobN (COG1429), CobY (COG2266), SirB (COG2138), CbiZ (COG1865)
